# Chromatin organisation > chromatin structure > DNA wrapping > histone (H4)

Organism: Elaeis guineensis
Source: MapMan bin assignment (PLAZA 5.0)

Genes assigned to this bin (11):
p5.00_sc00099_p0129, p5.00_sc00014_p0226, p5.00_sc00020_p0068, p5.00_sc00042_p0080, p5.00_sc00017_p0015, p5.00_sc00099_p0128, p5.00_sc00069_p0167, p5.00_sc00042_p0079, p5.00_sc00020_p0070, p5.00_sc00005_p0204, p5.00_sc00005_p0206

Identifier: 12.1.1.4
Parent bin: Chromatin organisation > chromatin structure > DNA wrapping
